Pathway: Mycolic acid biosynthesis - Saxibacter everestensis
KEGG pathway sevr00074
Organism: Saxibacter everestensis (Prokaryotes > Bacteria > Actinomycetota > Saxibacter)
Projected from a reference pathway through KEGG orthologs, so not all of it need apply to this organism.
Class: Metabolism > Lipid metabolism

[Reactions]
- Acetyl-CoA => Malonyl-CoA. ATP + Acetyl-CoA + HCO3- <=> ADP + Orthophosphate + Malonyl-CoA (R00742, EC 6.4.1.2). Catalysed by acetyl-CoA/propionyl-CoA/long-chain acyl-CoA carboxylase, biotin carboxylase, biotin carboxyl carrier protein: LWF01_11050.
- Malonyl-CoA + Acyl-carrier protein => Malonyl-[acyl-carrier protein]. Malonyl-CoA + Acyl-carrier protein <=> CoA + Malonyl-[acyl-carrier protein] (R01626, EC 2.3.1.39). Catalysed by [acyl-carrier-protein] S-malonyltransferase: LWF01_06600.
- Long-chain trans-2-enoyl-[acyl-carrier protein] => Long-chain acyl-[acyl-carrier protein]. Long-chain acyl-[acyl-carrier protein] + NAD+ <=> Long-chain trans-2-enoyl-[acyl-carrier protein] + NADH + H+ (R13261, EC 1.3.1.118). Catalysed by meromycolic acid enoyl-[acyl-carrier protein] reductase: fabI (LWF01_08115).
- Very-long-chain trans-2-enoyl-[acyl-carrier protein] => Very-long-chain acyl-[acyl-carrier protein]. Very-long-chain acyl-[acyl-carrier protein] + NAD+ <=> Very-long-chain trans-2-enoyl-[acyl-carrier protein] + NADH + H+ (R13265, EC 1.3.1.118). Catalysed by meromycolic acid enoyl-[acyl-carrier protein] reductase: fabI.
- Ultra-long-chain mono-unsaturated trans-2-enoyl-[acyl-carrier protein] => Ultra-long-chain mono-unsaturated acyl-[acyl-carrier protein]. Ultra-long-chain mono-unsaturated acyl-[acyl-carrier protein] + NAD+ <=> Ultra-long-chain mono-unsaturated trans-2-enoyl-[acyl-carrier protein] + NADH + H+ (R13269, EC 1.3.1.118). Catalysed by meromycolic acid enoyl-[acyl-carrier protein] reductase: fabI.
- Ultra-long-chain di-unsaturated trans-2-enoyl-[acyl-carrier protein] => Ultra-long-chain di-unsaturated acyl-[acyl-carrier protein]. Ultra-long-chain di-unsaturated acyl-[acyl-carrier protein] + NAD+ <=> Ultra-long-chain di-unsaturated trans-2-enoyl-[acyl-carrier protein] + NADH + H+ (R13273, EC 1.3.1.118). Catalysed by meromycolic acid enoyl-[acyl-carrier protein] reductase: fabI.
- Very-long-chain acyl-CoA => Very-long-chain alpha-carboxyacyl-CoA. ATP + Very-long-chain acyl-CoA + HCO3- <=> ADP + Orthophosphate + Very-long-chain alpha-carboxyacyl-CoA (R13256, EC 6.4.1.-). Catalysed by acetyl-CoA/propionyl-CoA/long-chain acyl-CoA carboxylase, biotin carboxylase, biotin carboxyl carrier protein: LWF01_11050; propionyl-CoA/long-chain acyl-CoA carboxylase carboxyl transferase subunit: LWF01_11410.
- Apo-[acyl-carrier protein] => Acyl-carrier protein. CoA + Apo-[acyl-carrier protein] <=> Adenosine 3',5'-bisphosphate + Acyl-carrier protein (R01625, EC 2.7.8.7). Catalysed by holo-[acyl-carrier protein] synthase: LWF01_03755.

[Other genes on the map]
- LWF01_06590: acyl carrier protein [K02078]
